Organism: Vanilla planifolia
Source: MapMan bin assignment (PLAZA 5.0)

Genes assigned to this bin (2):
- HPP92_009579
- HPP92_009578

MapMan bin: Enzyme classification > EC_6 ligases > EC_6.3 ligase forming carbon-nitrogen bond
Identifier: 50.6.3
Parent bin: Enzyme classification > EC_6 ligases
